EMBL GEMs actinobacterium LLX17: Murein Recycling
Organism: actinobacterium LLX17
3 reactions and 1 gene.
The model file names no subsystems; reactions are grouped by the subsystem or pathway that their identifiers have in BiGG, VMH, KEGG or MetaCyc, so a group may be only a fragment of its pathway.

reaction | equation | compartment | EC | gene rule | PMID
MDDEP1pp: Murein D,D-endopeptidase (murein4px4p) (periplasm) | H2O + Two disacharide linked murein units, tetrapeptide corsslinked tetrapeptide (A2pm->D-ala) (middle of chain) → Two linked disacharide tetrapeptide murein units (uncrosslinked, middle of chain) | periplasm | - | WP_051339015.1 | -
MLTGY1pp: Murein lytic transglycosylase (murein4p4p) (periplasm) | Two linked disacharide tetrapeptide murein units (uncrosslinked, middle of chain) → 2 N-Acetyl-D-glucosamine(anhydrous)N-Acetylmuramyl-tetrapeptide | periplasm | - | - | -
AGM4PApp: N-Acetyl-D-glucosamine(anhydrous)N-Acetylmuramyl-tetrapeptide amidase (periplasm) | N-Acetyl-D-glucosamine(anhydrous)N-Acetylmuramyl-tetrapeptide + H2O → L-alanine-D-glutamate-meso-2,6-diaminoheptanedioate-D-alanine + N-Acetyl-D-glucosamine(anhydrous)N-Acetylmuramic acid | periplasm | - | - | -